# Protein homeostasis > ubiquitin-proteasome system > N-degron pathways > Pro/N-degron pathway > GID ubiquitination complex > component GID8

Organism: Durio zibethinus
Source: MapMan bin assignment (PLAZA 5.0)

Genes assigned to this bin (3):
- Duzib160G0311
- Duzib192G1061
- Duzib235G0426

Identifier: 19.2.1.3.1.8
Parent bin: Protein homeostasis > ubiquitin-proteasome system > N-degron pathways > Pro/N-degron pathway > GID ubiquitination complex
